Organism: Cryptococcus neoformans H99. Proteins placed by automatic annotation (unreviewed entries).

Member: deoxyhypusine monooxygenase (EC 1.14.99.29). Genes: LIA1 (CNAG_05085, J9VRK8)
  [eIF5A protein]-deoxyhypusine + AH2 + O2 = [eIF5A protein]-hypusine + A + H2O [RHEA:14101]

Pathway: eIF5A hypusination (protein modification) in Cryptococcus neoformans H99.
